Organism: Reichenbachiella agariperforans. Proteins placed by automatic annotation (unreviewed entries).

Sub-pathway: malonyl-CoA from acetyl-CoA
Step 1 of 1: biotin carboxylase (EC 6.3.4.14). Genes: SAMN04488028_11076 (A0A1M6W0I9)
  N(6)-biotinyl-L-lysyl-[protein] + hydrogencarbonate + ATP = N(6)-carboxybiotinyl-L-lysyl-[protein] + ADP + phosphate + H(+) [RHEA:13501]
Step 1 of 1: acetyl-CoA carboxytransferase (EC 2.1.3.15). Genes: accD (SAMN04488028_102185, A0A1M6NB53), accA (SAMN04488028_10948, A0A1M6VHM4)
  N(6)-carboxybiotinyl-L-lysyl-[protein] + acetyl-CoA = N(6)-biotinyl-L-lysyl-[protein] + malonyl-CoA [RHEA:54728]

Pathway: malonyl-CoA biosynthesis (lipid metabolism) in Reichenbachiella agariperforans.
